Acute myeloid leukemia
Sus scrofa pathway, WikiPathways WP5293
This pathway was inferred from Homo sapiens pathway WP5293.gpml (WP5293_r20261112151544) with a 96.0% conversion rate.
Classified as: myeloid cell; acute myeloid leukemia pathway; bone marrow cancer; bone cancer pathway

Acute Myeloid Leukemia is a cancer of the myeloid cell line of blood cells of the bone marrow. Rapid growth of cancer cells leads to the accumulation of neoplastic blasts in the node marrow, and interferes with the production of normal blood cells.

AML develops as the consequence of a series of genetic changes. Two major types of changes have been described as crucial for leukemic transformation:
1. Disordered cell growth and up-regulation of cell survival genes. The most common of these activating events are in the RTK Flt3, in N-Ras and K-Ras, in Kit, and sometimes in other RTKs. 
2. Alterations in transcription factors regulating hematopoietic differentiation. Transcription factor fusion proteins such as AML-ETO, PML-RARalpha or PLZF-RARalpha block myeloid cell differentiation by repressing target genes. Sometimes the transcription factors themselves are mutated. 

This description was adapted from KEGG (https://www.kegg.jp/pathway/map=map05221), Wikipedia (https://en.wikipedia.org/wiki/Acute_myeloid_leukemia) and Wolters Kluwer Up to Date (https://www.uptodate.com/contents/acute-myeloid-leukemia-molecular-genetics). Protein phosphorylation sites were added based on information from PhosphoSitePlus (R), www.phosphosite.org

Interactions:
- (Midostaurin, Gilteritinib, Sunitinib, Lestaurtinib, Crenolanib, Sorafenib, Ponatinib, Quizartinib, Ibrutinib, Fostamatinib, Entospletinib) inhibits (KIT, FLT3) (PMID 31336846)
- (KIT, FLT3) leads to GRB2
- (KIT, FLT3) leads to PIK3CA:PIK3CB:PIK3CD:PIK3R1:PIK3R2:PIK3R3 complex
- (KIT, FLT3) leads to (STAT3, STAT5A, STAT5B)
- GRB2 leads to (SOS1, SOS2)
- (SOS1, SOS2) leads to (HRAS, KRAS, NRAS)
- (HRAS, KRAS, NRAS) leads to (ARAF, RAF1 {P at Ser338, P at Thr491}, BRAF {P at Ser151})
- (ARAF, RAF1 {P at Ser338, P at Thr491}, BRAF {P at Ser151}) leads to (MAP2K1 {P at Ser222, P at Ser218}, MAP2K2 {P at Ser222, P at Ser226})
- (MAP2K1 {P at Ser222, P at Ser218}, MAP2K2 {P at Ser222, P at Ser226}) leads to (MAPK1 {P at Thr185, P at Tyr187}, MAPK3 {P at Tyr204, P at Thr202})
- (MAPK1 {P at Thr185, P at Tyr187}, MAPK3 {P at Tyr204, P at Thr202}) -> Proliferative genes [nucleus] (transcription/translation)
- PIK3CA:PIK3CB:PIK3CD:PIK3R1:PIK3R2:PIK3R3 complex leads to PIP3
- PIP3 leads to (AKT3 {P at Thr305}, AKT2 {P at Thr309}, AKT1 {P at Thr308, P at Thr450, P at Ser473})
- (AKT3 {P at Thr305}, AKT2 {P at Thr309}, AKT1 {P at Thr308, P at Thr450, P at Ser473}) leads to MTOR {P at Ser2448, P at Ser1415}
- (AKT3 {P at Thr305}, AKT2 {P at Thr309}, AKT1 {P at Thr308, P at Thr450, P at Ser473}) leads to BAD {P at Ser99, P at Ser134}
- (AKT3 {P at Thr305}, AKT2 {P at Thr309}, AKT1 {P at Thr308, P at Thr450, P at Ser473}) leads to CHUK {P at Ser176}:IKBKB {P at Ser177, P at Ser181}:IKBKG complex
- MTOR {P at Ser2448, P at Ser1415} leads to (RPS6KB2, RPS6KB1 {P at Thr412, P at Thr444, P at Ser447})
- MTOR {P at Ser2448, P at Ser1415} leads to EIF4EBP1 {P at Thr46, P at Thr70, P at Thr37}
- (RPS6KB2, RPS6KB1 {P at Thr412, P at Thr444, P at Ser447}) leads to Protein synthesis (dashed line)
- EIF4EBP1 {P at Thr46, P at Thr70, P at Thr37} leads to Protein synthesis (dashed line)
- BAD {P at Ser99, P at Ser134} leads to Cell survival [nucleus] (dashed line)
- CHUK {P at Ser176}:IKBKB {P at Ser177, P at Ser181}:IKBKG complex leads to NFKB1:RELA {P at Ser536} complex
- NFKB1:RELA {P at Ser536} complex -> Anti-apoptotic genes [nucleus] (transcription/translation)
- (STAT3, STAT5A, STAT5B) -> (PIM1, PIM2) (transcription/translation)
- (PIM1, PIM2) leads to Anti-apoptosis [nucleus] (dashed line)
- (Dasatinib, Radotinib) inhibits KIT (PMID 29127384)
- FLT3 inhibits CEBPA [nucleus] (dashed line)
- FLT3 inhibits SPI1 [nucleus] (dashed line)
- CEBPA [nucleus] -> PER2 [nucleus] (transcription/translation)
- PER2 [nucleus] leads to Block of differentiation [nucleus] (dashed line)
- SPI1 [nucleus] -> (CD14, FCGR1A, ITGAM) (transcription/translation)
- (CD14, FCGR1A, ITGAM) leads to Block of differentiation [nucleus] (dashed line)
- GLI1 leads to PIK3CA:PIK3CB:PIK3CD:PIK3R1:PIK3R2:PIK3R3 complex (PMID 33658491)
- FLT3 [ER] leads to STAT5A (PMID 19854140)
- (LEF1, TCF7, TCF7L2, TCF7L1) -> (CCND1, MYC, PPARD) (transcription/translation)
- (CCND1, MYC, PPARD) leads to Proliferation [nucleus] (dashed line)
- (Tamibarotene, Arsenic trioxide, Retinoic acid) leads to PML-RARalpha (PML, RARA) (PMID 15160934)
- PML-RARalpha (PML, RARA) -> JUP (transcription/translation) (PMID 15024077)
- PML-RARalpha (PML, RARA) -> (BCL2A1, CEBPE) (transcription/translation)
- PML-RARalpha (PML, RARA) leads to (CCNA2, CCNA1) (PMID 11090075)
- JUP -> (CCND1, MYC, PPARD) (transcription/translation)
- (BCL2A1, CEBPE) leads to Block of differentiation [nucleus] (dashed line)
- (CCNA2, CCNA1) leads to Proliferation [nucleus] (dashed line)
- PLZF-RARalpha (RARA, ZBTB16) -> JUP (transcription/translation) (PMID 15024077)
- PLZF-RARalpha (RARA, ZBTB16) inhibits DUSP6 [nucleus] (PMID 19855079)
- PLZF-RARalpha (RARA, ZBTB16) leads to MYC [nucleus]
- PLZF-RARalpha (RARA, ZBTB16) leads to (CCNA2, CCNA1) (PMID 11090075)
- DUSP6 [nucleus] leads to Block of differentiation [nucleus] (dashed line)
- DUSP6 [nucleus] leads to Proliferation [nucleus] (dashed line)
- MYC [nucleus] leads to Block of differentiation [nucleus] (dashed line)
- MYC [nucleus] leads to Proliferation [nucleus] (dashed line)
- AML-ETO (RUNX1T1, RUNX1) -> JUP (transcription/translation) (PMID 15024077)
- AML-ETO (RUNX1T1, RUNX1) inhibits CEBPA [nucleus]
- AML-ETO (RUNX1T1, RUNX1) inhibits SPI1 [nucleus] (PMID 12393465)
- Retinoic acid [nucleus] leads to SPI1 [nucleus] (PMID 16352814)
- RUNX1 [nucleus] -> (CSF1R, CSF2, MPO, IL3) (transcription/translation)
- (CSF1R, CSF2, MPO, IL3) leads to Block of differentiation [nucleus] (dashed line)
- CEBPA [nucleus] -> CEBPA target genes [nucleus] (transcription/translation)
- CEBPA target genes [nucleus] leads to Block of differentiation [nucleus] (dashed line)
- SPI1 [nucleus] -> CSF1R [nucleus] (transcription/translation)
- CSF1R [nucleus] leads to Block of differentiation [nucleus] (dashed line)

Genes and proteins (68): AKT3, AKT2, KIT, FLT3, GRB2, SOS1, RUNX1, SOS2, GLI1, PIM1, HRAS, KRAS, NRAS, ARAF, RAF1, BRAF, STAT3, STAT5A, STAT5B, PIK3CA, PIK3CB, PIK3CD, PIK3R1, PIK3R2, PIK3R3, AKT1, CHUK, IKBKB, IKBKG, BAD, MTOR, NFKB1, RELA, MAP2K1, MAPK1, MAPK3, MAP2K2, EIF4EBP1, RPS6KB2, RPS6KB1, PIM2, BCL2A1, CEBPE, SPI1, RUNX1T1, PML, RARA, ZBTB16, CEBPA, JUP, CCND1, MYC, PPARD, DUSP6, CCNA2, CCNA1, LEF1, TCF7, TCF7L2, TCF7L1, CD14, FCGR1A, ITGAM, CSF1R, PER2, CSF2, MPO, IL3

Metabolites: Dasatinib (CHEBI:49375), Tamibarotene (CHEBI:32181), Midostaurin (CHEBI:63452), Retinoic acid (CHEBI:15367), Arsenic trioxide (CHEBI:49900), PIP3 (CHEBI:16618), Radotinib (Wikidata Q15269680), Gilteritinib (Wikidata Q27077802), Sunitinib (CHEBI:38940), Lestaurtinib (Wikidata Q6531771), Crenolanib (Wikidata Q5184160), Sorafenib (CHEBI:50924), Ponatinib (CHEBI:78543), Quizartinib (CHEBI:90217), Ibrutinib (CHEBI:76612), Fostamatinib (Wikidata Q5473550), Entospletinib (Wikidata Q27077193)

Diagram labels: M1, M2, M4; M0, M4, M5, M6; Nucleus
Literature for components:
- Tamibarotene: PMID 11197214
- KIT: PMID 15625120
- FLT3: PMID 12468433, 16146838, 12951584
- RUNX1: PMID 10717473, 12529654
- CEBPA: PMID 19075268
- SPI1: PMID 12193465
- PER2: PMID 15985538
References:
- Gómez AM et al. (2002) Increased exchange current but normal Ca2+ transport via Na+-Ca2+ exchange during cardiac hypertrophy after myocardial infarction. Circ Res. PMID 12193465
- Steffen B et al. (2005) The molecular pathogenesis of acute myeloid leukemia. Crit Rev Oncol Hematol. PMID 16236521
- Roumier C et al. (2003) New mechanisms of AML1 gene alteration in hematological malignancies. Leukemia. PMID 12529654
- Rice KL et al. (2009) Comprehensive genomic screens identify a role for PLZF-RARalpha as a positive regulator of cell proliferation via direct regulation of c-MYC. Blood. PMID 19855079
- Fernandez S et al. (2019) Targeting Tyrosine Kinases in Acute Myeloid Leukemia: Why,Who and How? Int J Mol Sci. PMID 31336846
- Stirewalt DL et al. (2003) The role of FLT3 in haematopoietic malignancies. Nat Rev Cancer. PMID 12951584
- Tenen DG (2003) Disruption of differentiation in human cancer: AML shows the way. Nat Rev Cancer. PMID 12563308
- Müller-Tidow C et al. (2004) Translocation products in acute myeloid leukemia activate the Wnt signaling pathway in hematopoietic cells. Mol Cell Biol. PMID 15024077
- Martelli AM et al. (2006) Phosphoinositide 3-kinase/Akt signaling pathway and its therapeutical implications for human acute myeloid leukemia. Leukemia. PMID 16642045
- Koschmieder S et al. (2009) Dysregulation of the C/EBPalpha differentiation pathway in human cancer. J Clin Oncol. PMID 19075268
- Choudhary C et al. (2005) Signal transduction of oncogenic Flt3. Int J Hematol. PMID 16146838
- Vangala RK et al. (2003) The myeloid master regulator transcription factor PU.1 is inactivated by AML1-ETO in t(8;21) myeloid leukemia. Blood. PMID 12393465
- Mikesch JH et al. (2007) The emerging role of Wnt signaling in the pathogenesis of acute myeloid leukemia. Leukemia. PMID 17554387
- Jing Y (2004) The PML-RARalpha fusion protein and targeted therapy for acute promyelocytic leukemia. Leuk Lymphoma. PMID 15160934
- Lennartsson J et al. (2005) Normal and oncogenic forms of the receptor tyrosine kinase kit. Stem Cells. PMID 15625120
- Scandura JM et al. (2002) Transcription factor fusions in acute leukemia: variations on a theme. Oncogene. PMID 12032780
- Lutterbach B et al. (2000) Role of the transcription factor AML-1 in acute leukemia and hematopoietic differentiation. Gene. PMID 10717473
- Zhou C et al. (2021) GLI1 reduces drug sensitivity by regulating cell cycle through PI3K/AKT/GSK3/CDK pathway in acute myeloid leukemia. Cell Death Dis. PMID 33658491
- Shinjo K et al. (2000) Good prognosis of patients with acute promyelocytic leukemia who achieved second complete remission (CR) with a new retinoid, Am80, after relapse from CR induced by all-trans-retinoic acid. Int J Hematol. PMID 11197214
- Choudhary C et al. (2009) Mislocalized activation of oncogenic RTKs switches downstream signaling outcomes. Mol Cell. PMID 19854140
- Lorsbach RB et al. (2001) The role of the AML1 transcription factor in leukemogenesis. Int J Hematol. PMID 11721960
- Mizuki M et al. (2003) Suppression of myeloid transcription factors and induction of STAT response genes by AML-specific Flt3 mutations. Blood. PMID 12468433
- Alcalay M et al. (2001) Common themes in the pathogenesis of acute myeloid leukemia. Oncogene. PMID 11607818
- Müller C et al. (2000) The aberrant fusion proteins PML-RAR alpha and PLZF-RAR alpha contribute to the overexpression of cyclin A1 in acute promyelocytic leukemia. Blood. PMID 11090075
- . PMID 15985538
- Heo SK et al. (2017) Targeting c-KIT (CD117) by dasatinib and radotinib promotes acute myeloid leukemia cell death. Sci Rep. PMID 29127384
- KEGG Acute myeloid leukemia pathway https://www.genome.jp/pathway/hsa05221.
- Mueller BU et al. (2006) ATRA resolves the differentiation block in t(15;17) acute myeloid leukemia by restoring PU.1 expression. Blood. PMID 16352814